A KEGG organism pathway
Organism: Agathobaculum sp. NTUH-O15-33 (Prokaryotes > Bacteria > Clostridia > Agathobaculum)
Derived from the reference map by orthology, which does not show that the pathway is active here.

Genes:
RWV98_13515: exodeoxyribonuclease III [K01142; EC 3.1.11.2]
RWV98_04685: TIM barrel protein [K01151; EC 3.1.21.2]
RWV98_07800: DNA-3-methyladenine glycosylase I [K01246; EC 3.2.2.20]
RWV98_19270: DNA-3-methyladenine glycosylase 2 family protein [K01247; EC 3.2.2.21]
ligA (RWV98_12200): NAD-dependent DNA ligase LigA [K01972; EC 6.5.1.2]
polA (RWV98_10965): DNA polymerase I [K02335; EC 2.7.7.7]
RWV98_09260: NUDIX domain-containing protein [K03575; EC 3.2.2.31]
ung (RWV98_09190): uracil-DNA glycosylase [K03648; EC 3.2.2.27]
RWV98_08070: DNA glycosylase [K03660; EC 3.2.2.-, 4.2.99.18]
recJ (RWV98_11155): single-stranded-DNA-specific exonuclease [K07462; EC 3.1.-.-]
mutM (RWV98_08105): bifunctional DNA-formamidopyrimidine glycosylase\/DNA-(apurinic or apyrimidinic site) lyase [K10563; EC 3.2.2.23, 4.2.99.18]
RWV98_15490: endonuclease VIII [K10563; EC 3.2.2.23, 4.2.99.18]
nth (RWV98_11025): endonuclease III [K10773; EC 3.2.2.-, 4.2.99.18]

Name of this pathway: Base excision repair - Agathobaculum sp. NTUH-O15-33
KEGG pathway agat03410
Class: Genetic Information Processing > Replication and repair

Base excision repair (BER) is the predominant DNA damage repair pathway for the processing of small base lesions, derived from oxidation and alkylation damages. BER is normally defined as DNA repair initiated by lesion-specific DNA glycosylases and completed by either of the two sub-pathways: short-patch BER where only one nucleotide is replaced and long-patch BER where 2-13 nucleotides are replaced. Each sub-pathway of BER relies on the formation of protein complexes that assemble at the site of the DNA lesion and facilitate repair in a coordinated fashion. This process of complex formation appears to provide an increase in specificity and efficiency to the BER pathway, thereby facilitating the maintenance of genome integrity by preventing the accumulation of highly toxic repair intermediates.
